MapMan bin: Protein homeostasis > autophagy > phagophore expansion > membrane shuttling > ATG9-2-18 membrane-recruiting complex > component ATG9
Species: Petunia axillaris
Database: MapMan bin assignment (PLAZA 5.0)
Identifier: 19.3.3.5.1.1
Parent bin: Protein homeostasis > autophagy > phagophore expansion > membrane shuttling > ATG9-2-18 membrane-recruiting complex

Genes assigned to this bin (1):
- Peaxi162Scf00329g00811
